# Tyrosine metabolism - Pseudodesulfovibrio cashew
KEGG pathway psel00350
Organism: Pseudodesulfovibrio cashew (Prokaryotes > Bacteria > Thermodesulfobacteriota > Pseudodesulfovibrio)
The steps and any description are KEGG's general ones. This genome's genes are matched to them by orthology.
Class: Metabolism > Amino acid metabolism

Reactions:
  L-Tyrosine <=> 3-(4-Hydroxyphenyl)pyruvate. L-Tyrosine + 2-Oxoglutarate <=> 3-(4-Hydroxyphenyl)pyruvate + L-Glutamate (R00734, EC 2.6.1.1, 2.6.1.9). Catalysed by aspartate aminotransferase: GM415_06745; histidinol-phosphate aminotransferase: hisC (GM415_07140), GM415_17615; aspartate aminotransferase: GM415_10565.
  3-(4-Hydroxyphenyl)pyruvate <=> 2-Hydroxy-3-(4-hydroxyphenyl)propenoate (R03342, EC 5.3.2.1). Catalysed by phenylpyruvate tautomerase: GM415_10775.
  Succinate semialdehyde => Succinate. Succinate semialdehyde + NAD+ + H2O <=> Succinate + NADH + H+ (R00713, EC 1.2.1.16). Catalysed by succinate-semialdehyde dehydrogenase / glutarate-semialdehyde dehydrogenase: GM415_15935.
  Succinate semialdehyde => Succinate. Succinate semialdehyde + NADP+ + H2O <=> Succinate + NADPH + H+ (R00714, EC 1.2.1.16, 1.2.1.79). Catalysed by succinate-semialdehyde dehydrogenase / glutarate-semialdehyde dehydrogenase: GM415_15935.
  3,4-Dihydroxyphenylethyleneglycol <=> 3,4-Dihydroxymandelaldehyde. 3,4-Dihydroxyphenylethyleneglycol + NAD+ <=> 3,4-Dihydroxymandelaldehyde + NADH + H+ (R04880, EC 1.1.1.1). Catalysed by alcohol dehydrogenase: GM415_09685, GM415_15920.
